Organism: Solanum lycopersicum

Ligands in cell-cell communication lists:
K4CNR8: listed by PlantPhoneDB; from orthologs

Receptor: K4DF49